One subsystem of EMBL GEMs Leptospira meyeri serovar Hardjo str Went 5, a genome-scale metabolic model of Leptospira meyeri serovar Hardjo str Went 5: 6 reactions and 6 genes.
The model file names no subsystems; reactions are grouped by the subsystem or pathway that their identifiers have in BiGG, VMH, KEGG or MetaCyc, so a group may be only a fragment of its pathway.

1. Quinon:iron(III) oxidoreductase
   2 Fe3+ [extracellular space] + Ubiquinol [cytosol] -> 2 Fe2+ [extracellular space] + 2 H+ [extracellular space] + Ubiquinone [cytosol]

2. Flavodoxin : nadp reductase
   2 Flavodoxin reduced + H+ + NADH + 2 NADP+ <-> 2 Flavodoxin semi oxidized + NAD+ + 2 NADPH  (cytosol)

3. NADH dehydrogenase
   3 H+ [cytosol] + NADH [cytosol] + Ubiquinone [cytosol] -> NAD+ [cytosol] + 2 H+ [extracellular space] + Ubiquinol [cytosol]
   Genes: nuoF

4. Cytochrome-c oxidase (2 protons translocated) periplasm, EC 1.9.3.1
   4 H+ [cytosol] + 0.5 O2 [cytosol] + 2 Ferrocytochrome C [cytosol] -> H2O [cytosol] + 2 H+ [periplasm] + 2 Ferricytochrome c [cytosol]
   Genes: CLV96_RS18370 and CLV96_RS18365 and CLV96_RS18375 and coxB

5. Cytochrome b Cytochrome c electron transfer
   Ferrocytochrome c C42H53FeN8O6S2 + Ferricytochrome c <-> Ferricytochrome b + Ferrocytochrome C  (cytosol)
   Genes: CLV96_RS16975

6. Cytochrome b Menaquinone oxidoreductase
   Menaquinol 8 [cytosol] + 2 Ferricytochrome b [cytosol] -> Menaquinone 8 [cytosol] + 2 H+ [periplasm] + 2 Ferrocytochrome c C42H53FeN8O6S2 [cytosol]

Subsystem: Energy Metabolism